A KEGG organism pathway
Organism: Mesorhizobium onobrychidis (Prokaryotes > Bacteria > Alphaproteobacteria > Mesorhizobium)
Projected from a reference pathway through KEGG orthologs, so not all of it need apply to this organism.

[Reaction sequence 1 (genes listed for only part of it)]
(1) Dimethylallyl diphosphate + Isopentenyl diphosphate => Geranyl diphosphate. Dimethylallyl diphosphate + Isopentenyl diphosphate <=> Diphosphate + Geranyl diphosphate (R01658, EC 2.5.1.1). Catalysed by farnesyl diphosphate synthase: IHQ72_06405, IHQ72_34760.
(2) Geranyl diphosphate + Isopentenyl diphosphate => trans,trans-Farnesyl diphosphate. Geranyl diphosphate + Isopentenyl diphosphate <=> Diphosphate + trans,trans-Farnesyl diphosphate (R02003, EC 2.5.1.10). Catalysed by farnesyl diphosphate synthase: IHQ72_06405, IHQ72_34760.
(3) trans,trans-Farnesyl diphosphate + Isopentenyl diphosphate => Geranylgeranyl diphosphate. Reaction R02061. No gene is listed for this step.

[Reaction sequence 2 (genes listed for only part of it)]
(1) D-Glyceraldehyde 3-phosphate + Pyruvate <=> 1-Deoxy-D-xylulose 5-phosphate. Pyruvate + D-Glyceraldehyde 3-phosphate <=> 1-Deoxy-D-xylulose 5-phosphate + CO2 (R05636, EC 2.2.1.7). Catalysed by 1-deoxy-D-xylulose-5-phosphate synthase: dxs (IHQ72_29295).
(2) 1-Deoxy-D-xylulose 5-phosphate => 2-C-Methyl-D-erythritol 4-phosphate. Reaction R05688. No gene is listed for this step.
(3) 2-C-Methyl-D-erythritol 4-phosphate => 4-(Cytidine 5'-diphospho)-2-C-methyl-D-erythritol. 2-C-Methyl-D-erythritol 4-phosphate + CTP <=> 4-(Cytidine 5'-diphospho)-2-C-methyl-D-erythritol + Diphosphate (R05633, EC 2.7.7.60). Catalysed by 2-C-methyl-D-erythritol 4-phosphate cytidylyltransferase / 2-C-methyl-D-erythritol 2,4-cyclodiphosphate synthase: IHQ72_22115.
(4) 4-(Cytidine 5'-diphospho)-2-C-methyl-D-erythritol => 2-Phospho-4-(cytidine 5'-diphospho)-2-C-methyl-D-erythritol. 4-(Cytidine 5'-diphospho)-2-C-methyl-D-erythritol + ATP <=> 2-Phospho-4-(cytidine 5'-diphospho)-2-C-methyl-D-erythritol + ADP (R05634, EC 2.7.1.148). Catalysed by 4-diphosphocytidyl-2-C-methyl-D-erythritol kinase: IHQ72_29910.
(5) 2-Phospho-4-(cytidine 5'-diphospho)-2-C-methyl-D-erythritol => 2-C-Methyl-D-erythritol 2,4-cyclodiphosphate. 2-Phospho-4-(cytidine 5'-diphospho)-2-C-methyl-D-erythritol <=> 2-C-Methyl-D-erythritol 2,4-cyclodiphosphate + CMP (R05637, EC 4.6.1.12). Catalysed by 2-C-methyl-D-erythritol 4-phosphate cytidylyltransferase / 2-C-methyl-D-erythritol 2,4-cyclodiphosphate synthase: IHQ72_22115.
(6) 2-C-Methyl-D-erythritol 2,4-cyclodiphosphate => 1-Hydroxy-2-methyl-2-butenyl 4-diphosphate. 2-C-Methyl-D-erythritol 2,4-cyclodiphosphate + 2 Reduced ferredoxin <=> 1-Hydroxy-2-methyl-2-butenyl 4-diphosphate + H2O + 2 Oxidized ferredoxin (R08689, EC 1.17.7.1). Catalysed by (E)-4-hydroxy-3-methylbut-2-enyl-diphosphate synthase: ispG (IHQ72_06385). Alternatively: 1-Hydroxy-2-methyl-2-butenyl 4-diphosphate + H2O + Oxidized flavodoxin <=> 2-C-Methyl-D-erythritol 2,4-cyclodiphosphate + Reduced flavodoxin (R10859, EC 1.17.7.3). Catalysed by (E)-4-hydroxy-3-methylbut-2-enyl-diphosphate synthase: ispG.
(7) 1-Hydroxy-2-methyl-2-butenyl 4-diphosphate => Isopentenyl diphosphate. 1-Hydroxy-2-methyl-2-butenyl 4-diphosphate + 2 Reduced ferredoxin + 2 H+ <=> Isopentenyl diphosphate + 2 Oxidized ferredoxin + H2O (R05884, EC 1.17.7.4). Catalysed by 4-hydroxy-3-methylbut-2-en-1-yl diphosphate reductase: ispH (IHQ72_29195).
(8) Isopentenyl diphosphate <=> Dimethylallyl diphosphate (R01123, EC 5.3.3.2). Catalysed by isopentenyl-diphosphate Delta-isomerase: IHQ72_34775.

[Further reactions]
Acetyl-CoA <=> Acetoacetyl-CoA. 2 Acetyl-CoA <=> CoA + Acetoacetyl-CoA (R00238, EC 2.3.1.9). Catalysed by acetyl-CoA C-acetyltransferase: IHQ72_06220, IHQ72_26655, IHQ72_35270.
1-Hydroxy-2-methyl-2-butenyl 4-diphosphate => Dimethylallyl diphosphate. Dimethylallyl diphosphate + 2 Oxidized ferredoxin + H2O <=> 1-Hydroxy-2-methyl-2-butenyl 4-diphosphate + 2 Reduced ferredoxin + 2 H+ (R08210, EC 1.17.7.4). Catalysed by 4-hydroxy-3-methylbut-2-en-1-yl diphosphate reductase: ispH.
trans,trans-Farnesyl diphosphate => di-trans,poly-cis-Undecaprenyl diphosphate. trans,trans-Farnesyl diphosphate + 8 Isopentenyl diphosphate <=> di-trans,poly-cis-Undecaprenyl diphosphate + 8 Diphosphate (R06447, EC 2.5.1.31). Catalysed by undecaprenyl diphosphate synthase: IHQ72_20675.
trans,trans-Farnesyl diphosphate => all-trans-Octaprenyl diphosphate. trans,trans-Farnesyl diphosphate + 5 Isopentenyl diphosphate <=> all-trans-Octaprenyl diphosphate + 5 Diphosphate (R09248, EC 2.5.1.90). Catalysed by octaprenyl-diphosphate synthase: IHQ72_29885.

[Compounds on the reference map, across all species]
Pyruvate; Acetyl-CoA; D-Glyceraldehyde 3-phosphate; Isopentenyl diphosphate; Dimethylallyl diphosphate; Acetoacetyl-CoA; Geranyl diphosphate; Geranylgeranyl diphosphate; (S)-3-Hydroxy-3-methylglutaryl-CoA; (R)-Mevalonate; trans,trans-Farnesyl diphosphate; (R)-5-Phosphomevalonate; (2E,6E)-Farnesol; (R)-5-Diphosphomevalonate; all-trans-Hexaprenyl diphosphate; cis-1,4-Polyisoprene; 2-trans,6-trans-Farnesal; all-trans-Nonaprenyl diphosphate; all-trans-Octaprenyl diphosphate; all-trans-Heptaprenyl diphosphate; Protein C-terminal S-farnesyl-L-cysteine; di-trans,poly-cis-Undecaprenyl diphosphate; Protein C-terminal S-farnesyl-L-cysteine methyl ester; Phytyl diphosphate; ditrans,polycis-Polyprenyl diphosphate; Polyprenol; 2-C-Methyl-D-erythritol 4-phosphate; 4-(Cytidine 5'-diphospho)-2-C-methyl-D-erythritol; 2-Phospho-4-(cytidine 5'-diphospho)-2-C-methyl-D-erythritol; 1-Deoxy-D-xylulose 5-phosphate; 2-C-Methyl-D-erythritol 2,4-cyclodiphosphate; 1-Hydroxy-2-methyl-2-butenyl 4-diphosphate; Isoprene; 2-cis,6-trans-Farnesyl diphosphate; all-trans-Decaprenyl diphosphate; trans,octacis-Decaprenyl diphosphate; Farnesylcysteine; 2-cis,6-cis-Farnesyl diphosphate; tritrans,heptacis-Undecaprenyl diphosphate; trans,polycis-Polyprenyl diphosphate; S-Farnesyl protein; trans,trans-Farnesyl phosphate; Isopentenyl phosphate; (R)-Mevalonate 3-phosphate; (R)-Mevalonate 3,5-bisphosphate; trans-Anhydromevalonate 5-phosphate

This pathway is Terpenoid backbone biosynthesis - Mesorhizobium onobrychidis.
KEGG pathway moh00900
Class: Metabolism > Metabolism of terpenoids and polyketides

Terpenoids, also known as isoprenoids, are a large class of natural products consisting of isoprene (C5) units. There are two biosynthetic pathways, the mevalonate pathway and the non-mevalonate pathway or the MEP/DOXP pathway, for the terpenoid building blocks: isopentenyl diphosphate (IPP) and dimethylallyl diphosphate (DMAPP). The action of prenyltransferases then generates higher-order building blocks: geranyl diphosphate (GPP), farsenyl diphosphate (FPP), and geranylgeranyl diphosphate (GGPP), which are the precursors of monoterpenoids (C10), sesquiterpenoids (C15), and diterpenoids (C20), respectively. Condensation of these building blocks gives rise to the precursors of sterols (C30) and carotenoids (C40). The MEP/DOXP pathway is absent in higher animals and fungi, but in green plants the MEP/DOXP and mevalonate pathways co-exist in separate cellular compartments. The MEP/DOXP pathway, operating in the plastids, is responsible for the formation of essential oil monoterpenes and linalyl acetate, some sesquiterpenes, diterpenes, and carotenoids and phytol. The mevalonate pathway, operating in the cytosol, gives rise to triterpenes, sterols, and most sesquiterpenes.

[Modules complete in this genome]
C10-C20 isoprenoid biosynthesis, bacteria (M00364)

[Related pathways]
Glycolysis / Gluconeogenesis; Ubiquinone and other terpenoid-quinone biosynthesis; Cysteine and methionine metabolism; Carotenoid biosynthesis
